Viral life cycle - HIV-1 - Mycobacterium orygis
KEGG pathway mory03250
Organism: Mycobacterium orygis (Prokaryotes > Bacteria > Actinomycetota > Mycobacterium)
Projected from a reference pathway through KEGG orthologs, so not all of it need apply to this organism.
Only part of this genome's gene assignments is listed here.
Class: Genetic Information Processing > Information processing in viruses

Genes
ppiA (MO_000013): peptidyl-prolyl cis-trans isomerase A (cyclophilin A) [K03767; EC 5.2.1.8]
